Pathway: Two-component system - Rugosibacter aromaticivorans
KEGG pathway rbu02020
Organism: Rugosibacter aromaticivorans (Prokaryotes > Bacteria > Betaproteobacteria > Rugosibacter)
Projected from a reference pathway through KEGG orthologs, so not all of it need apply to this organism.
Class: Environmental Information Processing > Signal transduction

Two-component signal transduction systems enable bacteria to sense, respond, and adapt to changes in their environment or in their intracellular state. Each two-component system consists of a sensor protein-histidine kinase (HK) and a response regulator (RR). In the prototypical two-component pathway, the sensor HK phosphorylates its own conserved His residue in response to a signal(s) in the environment. Subsequently, the phosphoryl group of HK is transferred onto a specific Asp residue on the RR. The activated RR can then effect changes in cellular physiology, often by regulating gene expression. Two-component pathways thus often enable cells to sense and respond to stimuli by inducing changes in transcription.

Interactions and regulation (reference wiring, genes placed by orthology)
* Key: -> activation, -| inhibition, => induced expression, =| repressed expression, --- binding, -+- dissociation, ..> indirect effect, -/- lost interaction, ... state change.
* Orthophosphate is linked to PG1C_12885 [phoR] (relation type not given)
* PG1C_12885 [phoR] -> PG1C_12890 [phoB] (phosphorylation)

Genes
* PG1C_12885: hypothetical protein [K07636; EC 2.7.13.3]
* PG1C_12890: chemotaxis protein CheY [K07657]
* PG1C_08330: phosphate ABC transporter substrate-binding protein [K02040]
* PG1C_04675: chemotaxis protein CheY [K07659]
* PG1C_07645: protease Do [K04771; EC 3.4.21.107]
* PG1C_13395: multidrug transporter [K07788]
* PG1C_13390: multidrug transporter [K07789]
* PG1C_09255: transporter [K07796]
* PG1C_09275: cobalt-zinc-cadmium resistance protein [K07796]
* PG1C_13685: cytochrome
